Protein glycosylation in Botrytis elliptica

Class: Protein modification. Proteins placed by automatic annotation (unreviewed entries).

Member: UDP-N-acetylglucosamine--dolichyl-phosphate N-acetylglucosaminephosphotransferase (EC 2.7.8.15). Genes: BELL_0223g00130 (A0A4Z1K1X3)
  a di-trans,poly-cis-dolichyl phosphate + UDP-N-acetyl-alpha-D-glucosamine = an N-acetyl-alpha-D-glucosaminyl-diphospho-di-trans,poly-cis-dolichol + UMP [RHEA:13289]
Member: dolichyldiphosphatase (EC 3.6.1.43). Genes: BELL_0658g00030 (A0A4Z1JPM3)
  a di-trans,poly-cis-dolichyl diphosphate + H2O = a di-trans,poly-cis-dolichyl phosphate + phosphate + H(+) [RHEA:14385]
Member: dolichyl-phosphate-mannose--protein mannosyltransferase (EC 2.4.1.109). Genes: BELL_0192g00050 (A0A4Z1JR12), BELL_0167g00070 (A0A4Z1JY85), BELL_0034g00150 (A0A4Z1K772)
  a di-trans,poly-cis-dolichyl beta-D-mannosyl phosphate + L-seryl-[protein] = 3-O-(alpha-D-mannosyl)-L-seryl-[protein] + a di-trans,poly-cis-dolichyl phosphate + H(+) [RHEA:17377]
  a di-trans,poly-cis-dolichyl beta-D-mannosyl phosphate + L-threonyl-[protein] = 3-O-(alpha-D-mannosyl)-L-threonyl-[protein] + a di-trans,poly-cis-dolichyl phosphate + H(+) [RHEA:53396]
Member: dolichyl-phosphate beta-D-mannosyltransferase (EC 2.4.1.83). Genes: BELL_0139g00100 (A0A4Z1JSX6)
  a di-trans,poly-cis-dolichyl phosphate + GDP-alpha-D-mannose = a di-trans,poly-cis-dolichyl beta-D-mannosyl phosphate + GDP [RHEA:21184]
Member: dolichyl-diphosphooligosaccharide--protein glycotransferase (EC 2.4.99.18). Genes: BELL_0291g00050 (A0A4Z1JKQ6)
  a di-trans,poly-cis-dolichyl diphosphooligosaccharide + L-asparaginyl-[protein] = N(4)-(oligosaccharide-(1->4)-N-acetyl-beta-D-glucosaminyl-(1->4)-N-acetyl-beta-D-glucosaminyl)-L-asparaginyl-[protein] + a di-trans,poly-cis-dolichyl diphosphate + H(+) [RHEA:22980]
Member: GDP-Man:Man1GlcNAc2-PP-dolichol alpha-1,3-mannosyltransferase (EC 2.4.1.132); GDP-Man:Man2GlcNAc2-PP-dolichol alpha-1,6-mannosyltransferase (EC 2.4.1.257). Genes: BELL_0185g00040 (A0A4Z1JQ50)
  a beta-D-Man-(1->4)-beta-D-GlcNAc-(1->4)-alpha-D-GlcNAc-diphospho-di-trans,poly-cis-dolichol + GDP-alpha-D-mannose = an alpha-D-Man-(1->3)-beta-D-Man-(1->4)-beta-D-GlcNAc-(1->4)-alpha-D-GlcNAc-diphospho-di-trans,poly-cis-dolichol + GDP + H(+) [RHEA:29515]
  an alpha-D-Man-(1->3)-beta-D-Man-(1->4)-beta-D-GlcNAc-(1->4)-alpha-D-GlcNAc-diphospho-di-trans,poly-cis-dolichol + GDP-alpha-D-mannose = an alpha-D-Man-(1->3)-[alpha-D-Man-(1->6)]-beta-D-Man-(1->4)-beta-D-GlcNAc-(1->4)-alpha-D-GlcNAc-diphospho-di-trans,poly-cis-dolichol + GDP + H(+) [RHEA:29519]
Member: GDP-Man:Man3GlcNAc2-PP-dolichol alpha-1,2-mannosyltransferase (EC 2.4.1.131). Genes: BELL_0249g00040 (A0A4Z1K0N0)
  an alpha-D-Man-(1->3)-[alpha-D-Man-(1->6)]-beta-D-Man-(1->4)-beta-D-GlcNAc-(1->4)-alpha-D-GlcNAc-diphospho-di-trans,poly-cis-dolichol + 2 GDP-alpha-D-mannose = an alpha-D-Man-(1->2)-alpha-D-Man-(1->2)-alpha-D-Man-(1->3)-[alpha-D-Man-(1->6)]-beta-D-Man-(1->4)-beta-D-GlcNAc-(1->4)-alpha-D-GlcNAc-diphospho-di-trans,poly-cis-dolichol + 2 GDP + 2 H(+) [RHEA:29523]
Member: dolichyl-P-Man:Man5GlcNAc2-PP-dolichol alpha-1,3-mannosyltransferase (EC 2.4.1.258). Genes: BELL_0342g00050 (A0A4Z1JR02)
  an alpha-D-Man-(1->2)-alpha-D-Man-(1->2)-alpha-D-Man-(1->3)-[alpha-D-Man-(1->6)]-beta-D-Man-(1->4)-beta-D-GlcNAc-(1->4)-alpha-D-GlcNAc-diphospho-di-trans,poly-cis-dolichol + a di-trans,poly-cis-dolichyl beta-D-mannosyl phosphate = an alpha-D-Man-(1->2)-alpha-D-Man-(1->2)-alpha-D-Man-(1->3)-[alpha-D-Man-(1->3)-alpha-D-Man-(1->6)]-beta-D-Man-(1->4)-beta-D-GlcNAc-(1->4)-alpha-D-GlcNAc-diphospho-di-trans,poly-cis-dolichol + a di-trans,poly-cis-dolichyl phosphate + H(+) [RHEA:29527]
Member: dolichyl-P-Man:Man7GlcNAc2-PP-dolichol alpha-1,6-mannosyltransferase (EC 2.4.1.260). Genes: BELL_0035g00060 (A0A4Z1KD74)
  an alpha-D-Man-(1->2)-alpha-D-Man-(1->2)-alpha-D-Man-(1->3)-[alpha-D-Man-(1->2)-alpha-D-Man-(1->3)-alpha-D-Man-(1->6)]-beta-D-Man-(1->4)-beta-D-GlcNAc-(1->4)-alpha-D-GlcNAc-diphospho-di-trans,poly-cis-dolichol + a di-trans,poly-cis-dolichyl beta-D-mannosyl phosphate = an alpha-D-Man-(1->2)-alpha-D-Man-(1->2)-alpha-D-Man-(1->3)-[alpha-D-Man-(1->2)-alpha-D-Man-(1->3)-[alpha-D-Man-(1->6)]-alpha-D-Man-(1->6)]-beta-D-Man-(1->4)-beta-D-GlcNAc-(1->4)-alpha-D-GlcNAc-diphospho-di-trans,poly-cis-dolichol + a di-trans,poly-cis-dolichyl phosphate + H(+) [RHEA:29535]
Member: dolichyl-P-Glc:Glc2Man9GlcNAc2-PP-dolichol alpha-1,2-glucosyltransferase (EC 2.4.1.256). Genes: BELL_0829g00040 (A0A4Z1JGV5)
  an alpha-D-Glc-(1->3)-alpha-D-Glc-(1->3)-alpha-D-Man-(1->2)-alpha-D-Man-(1->2)-alpha-D-Man-(1->3)-[alpha-D-Man-(1->2)-alpha-D-Man-(1->3)-[alpha-D-Man-(1->2)-alpha-D-Man-(1->6)]-alpha-D-Man-(1->6)]-beta-D-Man-(1->4)-beta-D-GlcNAc-(1->4)-alpha-D-GlcNAc-diphospho-di-trans,poly-cis-dolichol + a di-trans,poly-cis-dolichyl beta-D-glucosyl phosphate = a alpha-D-Glc-(1->2)-alpha-D-Glc-(1->3)-alpha-D-Glc-(1->3)-alpha-D-Man-(1->2)-alpha-D-Man-(1->2)-alpha-D-Man-(1->3)-[alpha-D-Man-(1->2)-alpha-D-Man-(1->3)-[alpha-D-Man-(1->2)-alpha-D-Man-(1->6)]-alpha-D-Man-(1->6)]-beta-D-Man-(1->4)-beta-D-GlcNAc-(1->4)-alpha-D-GlcNAc-diphospho-di-trans,poly-cis-dolichol + a di-trans,poly-cis-dolichyl phosphate + H(+) [RHEA:29543]
Member: dolichyl-P-Glc:Glc1Man9GlcNAc2-PP-dolichol alpha-1,3-glucosyltransferase (EC 2.4.1.265). Genes: BELL_0272g00040 (A0A4Z1K019)
  an alpha-D-Glc-(1->3)-alpha-D-Man-(1->2)-alpha-D-Man-(1->2)-alpha-D-Man-(1->3)-[alpha-D-Man-(1->2)-alpha-D-Man-(1->3)-[alpha-D-Man-(1->2)-alpha-D-Man-(1->6)]-alpha-D-Man-(1->6)]-beta-D-Man-(1->4)-beta-D-GlcNAc-(1->4)-alpha-D-GlcNAc-diphospho-di-trans,poly-cis-dolichol + a di-trans,poly-cis-dolichyl beta-D-glucosyl phosphate = an alpha-D-Glc-(1->3)-alpha-D-Glc-(1->3)-alpha-D-Man-(1->2)-alpha-D-Man-(1->2)-alpha-D-Man-(1->3)-[alpha-D-Man-(1->2)-alpha-D-Man-(1->3)-[alpha-D-Man-(1->2)-alpha-D-Man-(1->6)]-alpha-D-Man-(1->6)]-beta-D-Man-(1->4)-beta-D-GlcNAc-(1->4)-alpha-D-GlcNAc-diphospho-di-trans,poly-cis-dolichol + a di-trans,poly-cis-dolichyl phosphate + H(+) [RHEA:31307]
Member: ditrans,polycis-polyprenyl diphosphate synthase [(2E,6E)-farnesyl diphosphate specific] (EC 2.5.1.87). Genes: BELL_0582g00050 (A0A4Z1JPZ0)
  n isopentenyl diphosphate + (2E,6E)-farnesyl diphosphate = a di-trans,poly-cis-polyprenyl diphosphate + n diphosphate [RHEA:53008]
Member: mannosyl-oligosaccharide 1,2-alpha-mannosidase (EC 3.2.1.113). Genes: BELL_0011g00150 (A0A4Z1K2Y9), BELL_0002g00150 (A0A4Z1KHQ7)
  N(4)-(alpha-D-Man-(1->2)-alpha-D-Man-(1->2)-alpha-D-Man-(1->3)-[alpha-D-Man-(1->2)-alpha-D-Man-(1->3)-[alpha-D-Man-(1->2)-alpha-D-Man-(1->6)]-alpha-D-Man-(1->6)]-beta-D-Man-(1->4)-beta-D-GlcNAc-(1->4)-beta-D-GlcNAc)-L-asparaginyl-[protein] (N-glucan mannose isomer 9A1,2,3B1,2,3) + 4 H2O = N(4)-(alpha-D-Man-(1->3)-[alpha-D-Man-(1->3)-[alpha-D-Man-(1->6)]-alpha-D-Man-(1->6)]-beta-D-Man-(1->4)-beta-D-GlcNAc-(1->4)-beta-D-GlcNAc)-L-asparaginyl-[protein] (N-glucan mannose isomer 5A1,2) + 4 beta-D-mannose [RHEA:56008]
  N(4)-(alpha-D-Man-(1->2)-alpha-D-Man-(1->2)-alpha-D-Man-(1->3)-[alpha-D-Man-(1->3)-[alpha-D-Man-(1->2)-alpha-D-Man-(1->6)]-alpha-D-Man-(1->6)]-beta-D-Man-(1->4)-beta-D-GlcNAc-(1->4)-beta-D-GlcNAc)-L-asparaginyl-[protein] (N-glucan mannose isomer 8A1,2,3B1,3) + 3 H2O = N(4)-(alpha-D-Man-(1->3)-[alpha-D-Man-(1->3)-[alpha-D-Man-(1->6)]-alpha-D-Man-(1->6)]-beta-D-Man-(1->4)-beta-D-GlcNAc-(1->4)-beta-D-GlcNAc)-L-asparaginyl-[protein] (N-glucan mannose isomer 5A1,2) + 3 beta-D-mannose [RHEA:56028]
Member: polyprenal reductase (EC 1.3.1.94). Genes: BELL_0023g00240 (A0A4Z1K0Q0)
  a di-trans,poly-cis-dolichal + NADP(+) = a di-trans,poly-cis-polyprenal + NADPH + H(+) [RHEA:80727]
Other members. Genes: BELL_1632g00010 (A0A4Z1I883), BELL_0894g00060 (A0A4Z1J749), BELL_0802g00040 (A0A4Z1JIT3), BELL_0426g00010 (A0A4Z1JN41), BELL_0613g00060 (A0A4Z1JPB4), BELL_0232g00040 (A0A4Z1JV79), BELL_0066g00140 (A0A4Z1JX19), BELL_0161g00050 (A0A4Z1JYI1), BELL_0039g00150 (A0A4Z1JZA7), BELL_0251g00100 (A0A4Z1K0U8), BELL_0145g00010 (A0A4Z1K5J7), BELL_0027g00010 (A0A4Z1K6E8), BELL_0005g00040 (A0A4Z1KAE5), BELL_0010g00060 (A0A4Z1KFR0)
